Organism: Panicum hallii
Source: MapMan bin assignment (PLAZA 5.0)

Genes assigned to this bin (1):
- Pahal.4G248400

MapMan bin: Coenzyme metabolism > iron-sulfur cluster assembly machinery > plastidial SUF system > transfer phase > redox-dependent regulator (BolA4)
Identifier: 7.11.1.2.5
Parent bin: Coenzyme metabolism > iron-sulfur cluster assembly machinery > plastidial SUF system > transfer phase
